D-glycero-D-manno-heptose 7-phosphate biosynthesis in Phaeodactylibacter xiamenensis

Class: Carbohydrate biosynthesis. Proteins placed by automatic annotation (unreviewed entries).

Sub-pathway: D-glycero-alpha-D-manno-heptose 7-phosphate and D-glycero-beta-D-manno-heptose 7-phosphate from sedoheptulose 7-phosphate
Step 1 of 1: D-sedoheptulose-7-phosphate isomerase (EC 5.3.1.28). Genes: gmhA (IX84_27225, A0A098S067)
  2 D-sedoheptulose 7-phosphate = D-glycero-alpha-D-manno-heptose 7-phosphate + D-glycero-beta-D-manno-heptose 7-phosphate [RHEA:27489]
